Galactose metabolism in Herpetosiphon geysericola

Class: Carbohydrate metabolism. Proteins placed by automatic annotation (unreviewed entries).

Member: UDP-glucose--hexose-1-phosphate uridylyltransferase (EC 2.7.7.12). Genes: SE18_03350 (A0A0P6YKM8)
  alpha-D-galactose 1-phosphate + UDP-alpha-D-glucose = alpha-D-glucose 1-phosphate + UDP-alpha-D-galactose [RHEA:13989]
Member: UDP-glucose 4-epimerase (EC 5.1.3.2). Genes: SE18_07980 (A0A0P6YI17)
  UDP-alpha-D-glucose = UDP-alpha-D-galactose [RHEA:22168]
